Organism: Xaviernesmea oryzae. Proteins placed by automatic annotation (unreviewed entries).

Member: acyl phosphate:glycerol-3-phosphate acyltransferase (EC 2.3.1.275). Genes: plsY (BJF93_16380, A0A1Q9ASP5)
  an acyl phosphate + sn-glycerol 3-phosphate = a 1-acyl-sn-glycero-3-phosphate + phosphate [RHEA:34075]
Member: phosphate acyltransferase (EC 2.3.1.274). Genes: plsX (BJF93_10135, A0A1Q9AWY8)
  a fatty acyl-[ACP] + phosphate = an acyl phosphate + holo-[ACP] [RHEA:42292]

Pathway: phospholipid metabolism (lipid metabolism) in Xaviernesmea oryzae.
